MapMan bin: Cell division > meiotic recombination > meiotic crossover > class-I/ZMM crossover pathway > PCH2-COMET regulatory module
Species: Solanum tuberosum
Database: MapMan bin assignment (Mercator4 v7, UniTato)
Identifier: 12.3.5.1.9
Parent bin: Cell division > meiotic recombination > meiotic crossover > class-I/ZMM crossover pathway
Child terms with annotated genes: Cell division > meiotic recombination > meiotic crossover > class-I/ZMM crossover pathway > PCH2-COMET regulatory module > pachytene checkpoint protein *(PCH2/CRC1) (1); Cell division > meiotic recombination > meiotic crossover > class-I/ZMM crossover pathway > PCH2-COMET regulatory module > regulatory protein *(COMET) (1)

Cell division > meiotic recombination > meiotic crossover > class-I/ZMM crossover pathway > PCH2-COMET regulatory module > pachytene checkpoint protein *(PCH2/CRC1) (1):
Soltu.DM.12G013660

Cell division > meiotic recombination > meiotic crossover > class-I/ZMM crossover pathway > PCH2-COMET regulatory module > regulatory protein *(COMET) (1):
Soltu.DM.09G019670
